Peptidoglycan biosynthesis in Flavobacterium subsaxonicum WB 4.1-42 = DSM 21790

Class: Cell wall biogenesis. Proteins placed by automatic annotation (unreviewed entries).

Member: D-alanine--D-alanine ligase (EC 6.3.2.4). Genes: ddl (Q766_20675, A0A0A2MH60)
  2 D-alanine + ATP = D-alanyl-D-alanine + ADP + phosphate + H(+) [RHEA:11224]
Member: UDP-N-acetylmuramate dehydrogenase (EC 1.3.1.98). Genes: murB (Q766_09255, A0A0A2MLC8)
  UDP-N-acetyl-alpha-D-muramate + NADP(+) = UDP-N-acetyl-3-O-(1-carboxyvinyl)-alpha-D-glucosamine + NADPH + H(+) [RHEA:12248]
Member: glutamate racemase (EC 5.1.1.3). Genes: murI (Q766_20150, A0A0A2MHW0)
  L-glutamate = D-glutamate [RHEA:12813]
Member: UDP-N-acetylmuramoyl-L-alanine--D-glutamate ligase (EC 6.3.2.9). Genes: murD (Q766_14285, A0A0A2MHB1)
  UDP-N-acetyl-alpha-D-muramoyl-L-alanine + D-glutamate + ATP = UDP-N-acetyl-alpha-D-muramoyl-L-alanyl-D-glutamate + ADP + phosphate + H(+) [RHEA:16429]
Member: UDP-N-acetylglucosamine 1-carboxyvinyltransferase (EC 2.5.1.7). Genes: murA (Q766_09520, A0A0A2MMR7)
  phosphoenolpyruvate + UDP-N-acetyl-alpha-D-glucosamine = UDP-N-acetyl-3-O-(1-carboxyvinyl)-alpha-D-glucosamine + phosphate [RHEA:18681]
Member: UDP-N-acetylmuramate--L-alanine ligase (EC 6.3.2.8). Genes: murC (Q766_14270, A0A0A2MIC0)
  UDP-N-acetyl-alpha-D-muramate + L-alanine + ATP = UDP-N-acetyl-alpha-D-muramoyl-L-alanine + ADP + phosphate + H(+) [RHEA:23372]
Member: UDP-N-acetylmuramoyl-L-alanyl-D-glutamate--2,6-diaminopimelate ligase (EC 6.3.2.13). Genes: murE (Q766_14295, A0A0A2MIC7)
  UDP-N-acetyl-alpha-D-muramoyl-L-alanyl-D-glutamate + meso-2,6-diaminopimelate + ATP = UDP-N-acetyl-alpha-D-muramoyl-L-alanyl-gamma-D-glutamyl-meso-2,6-diaminopimelate + ADP + phosphate + H(+) [RHEA:23676]
Member: peptidoglycan glycosyltransferase (EC 2.4.99.28). Genes: mtgA (Q766_20360, A0A0A2MFC8)
  [GlcNAc-(1->4)-Mur2Ac(oyl-L-Ala-gamma-D-Glu-L-Lys-D-Ala-D-Ala)](n)-di-trans,octa-cis-undecaprenyl diphosphate + beta-D-GlcNAc-(1->4)-Mur2Ac(oyl-L-Ala-gamma-D-Glu-L-Lys-D-Ala-D-Ala)-di-trans,octa-cis-undecaprenyl diphosphate = [GlcNAc-(1->4)-Mur2Ac(oyl-L-Ala-gamma-D-Glu-L-Lys-D-Ala-D-Ala)](n+1)-di-trans,octa-cis-undecaprenyl diphosphate + di-trans,octa-cis-undecaprenyl diphosphate + H(+) [RHEA:23708]
Member: UDP-N-acetylmuramoyl-tripeptide--D-alanyl-D-alanine ligase (EC 6.3.2.10). Genes: murF (Q766_07875, A0A0A2MNU7)
  D-alanyl-D-alanine + UDP-N-acetyl-alpha-D-muramoyl-L-alanyl-gamma-D-glutamyl-meso-2,6-diaminopimelate + ATP = UDP-N-acetyl-alpha-D-muramoyl-L-alanyl-gamma-D-glutamyl-meso-2,6-diaminopimeloyl-D-alanyl-D-alanine + ADP + phosphate + H(+) [RHEA:28374]
Member: phospho-N-acetylmuramoyl-pentapeptide-transferase (EC 2.7.8.13). Genes: mraY (Q766_14290, A0A0A2MKP6)
  UDP-N-acetyl-alpha-D-muramoyl-L-alanyl-gamma-D-glutamyl-meso-2,6-diaminopimeloyl-D-alanyl-D-alanine + di-trans,octa-cis-undecaprenyl phosphate = di-trans,octa-cis-undecaprenyl diphospho-N-acetyl-alpha-D-muramoyl-L-alanyl-D-glutamyl-meso-2,6-diaminopimeloyl-D-alanyl-D-alanine + UMP [RHEA:28386]
Member: undecaprenyldiphospho-muramoylpentapeptide beta-N-acetylglucosaminyltransferase (EC 2.4.1.227). Genes: murG (Q766_14275, A0A0A2MV12)
  di-trans,octa-cis-undecaprenyl diphospho-N-acetyl-alpha-D-muramoyl-L-alanyl-D-glutamyl-meso-2,6-diaminopimeloyl-D-alanyl-D-alanine + UDP-N-acetyl-alpha-D-glucosamine = di-trans,octa-cis-undecaprenyl diphospho-[N-acetyl-alpha-D-glucosaminyl-(1->4)]-N-acetyl-alpha-D-muramoyl-L-alanyl-D-glutamyl-meso-2,6-diaminopimeloyl-D-alanyl-D-alanine + UDP + H(+) [RHEA:31227]
Other members. Genes: Q766_14545 (A0A0A2MHH7), Q766_02535 (A0A0A2MQP8), Q766_03060 (A0A0A2MQZ4), Q766_09050 (A0A0A2MYX9)
